Oxidative phosphorylation - Campylobacter californiensis
KEGG pathway ccaq00190
Organism: Campylobacter californiensis (Prokaryotes > Bacteria > Campylobacterota > Campylobacter)
Projected from a reference pathway through KEGG orthologs, so not all of it need apply to this organism.
Class: Metabolism > Energy metabolism

[Reactions]
* Succinate + Quinone => Fumarate + Hydroquinone. Quinone + Succinate <=> Hydroquinone + Fumarate (R02164, EC 1.3.5.1). Catalysed by succinate dehydrogenase iron-sulfur subunit: mfrB1 (CCAL_0389), mfrB2 (CCAL_1405); succinate dehydrogenase cytochrome b subunit: mfrE1 (CCAL_0388), mfrE2 (CCAL_1404); succinate dehydrogenase iron-sulfur subunit: frdB (CCAL_1400); succinate dehydrogenase subunit C: frdC (CCAL_1398).
* Ubiquinone + NADH + H+ => Ubiquinol + NAD+. Ubiquinone + NADH + H+ + 4 H+ <=> Ubiquinol + NAD+ + 4 H+ (R11945, EC 7.1.1.2). Catalysed by NADH-quinone oxidoreductase subunit F: CCAL_0127.

[Other genes on the map]
* ccoN (CCAL_0212): cytochrome c oxidase cbb3-type subunit I [K00404; EC 7.1.1.9]
* ccoO (CCAL_0213): cytochrome c oxidase cbb3-type subunit II [K00405]
* ccoP (CCAL_0215): cytochrome c oxidase cbb3-type subunit III [K00406]
* ccoQ (CCAL_0214): cytochrome c oxidase cbb3-type subunit IV [K00407]
* petA (CCAL_0233): ubiquinol-cytochrome c reductase iron-sulfur subunit [K00411; EC 7.1.1.8]
* petB (CCAL_0232): ubiquinol-cytochrome c reductase cytochrome b subunit [K00412]
* petC (CCAL_0231): ubiquinol-cytochrome c reductase cytochrome c1 subunit [K00413]
* cioA (CCAL_1737): cytochrome bd ubiquinol oxidase subunit I [K00425; EC 7.1.1.7]
* cioB (CCAL_1738): cytochrome bd ubiquinol oxidase subunit II [K00426; EC 7.1.1.7]
* ppk (CCAL_1148): polyphosphate kinase [K00937; EC 2.7.4.1]
* ppa (CCAL_1098): inorganic pyrophosphatase [K01507; EC 3.6.1.1]
* atpB (CCAL_0982): F-type H+-transporting ATPase subunit a [K02108]
* atpF' (CCAL_0315): F-type H+-transporting ATPase subunit b [K02109]
* atpF (CCAL_0316): F-type H+-transporting ATPase subunit b [K02109]
* atpE (CCAL_0496): F-type H+-transporting ATPase subunit c [K02110]
* atpA (CCAL_0318): F-type H+/Na+-transporting ATPase subunit alpha [K02111; EC 7.1.2.2, 7.2.2.1]
* atpD (CCAL_0320): F-type H+/Na+-transporting ATPase subunit beta [K02112; EC 7.1.2.2, 7.2.2.1]
* atpH (CCAL_0317): F-type H+-transporting ATPase subunit delta [K02113]
* atpC (CCAL_0321): F-type H+-transporting ATPase subunit epsilon [K02114]
* atpG (CCAL_0319): F-type H+-transporting ATPase subunit gamma [K02115]
* cccA (CCAL_1236): cytochrome c [K08738]
* ppk2 (CCAL_0658): polyphosphate kinase [K22468; EC 2.7.4.34]

[Modules complete in this genome]
* Cytochrome c oxidase, cbb3-type (M00156)
* Cytochrome bc1 complex respiratory unit (M00151)
* F-type ATPase, prokaryotes and chloroplasts (M00157)
